Clusters of the STRING functional association network
Organism: Ovis aries
Each line gives the genes, then the name.

RTL3, W5NT23_SHEEP, C4orf45, ERGIC1, ERICH6, SYNDIG1, EFCAB5, ARFGEF2, AADACL3, AKR1E2, RIPOR3, BCAS4, TMEM132A, LOC101109790, TSPYL4 -> Mostly uncharacterized, incl. Cappuccino, and Nitrogen utilization
RTL3, C4orf45, ERICH6, EFCAB5, ARFGEF2, AADACL3, AKR1E2, RIPOR3, BCAS4, TSPYL4 -> Mixed, incl. Cappuccino, and Nitrogen utilization
C4orf45, ERICH6, EFCAB5, AADACL3, RIPOR3 -> Mixed, incl. Nitrogen utilization, and Negative regulation of Rho guanyl-nucleotide exchange factor activity
POP1, W5NZZ5_SHEEP, RPP25L, POP4, RPP38, W5PE28_SHEEP, RPP14, POP5, RPP21, RPP30, RPP40 -> Ribonuclease P RNA binding
PRKAR1B, HIVEP2, SLC8A1, SIAH3, W5PD11_SHEEP, TPCN1, CMIP, SLC8B1, CMIP-2, SLC24A4, SLC52A2, ERC2, TPCN2, C5orf30, ATP13A4, SLC8A3 -> Mixed, incl. Sodium/calcium exchanger protein, and Intracellular phosphatidylinositol-3,5-bisphosphate-sensitive cation channel activity
PRKAR1B, HIVEP2, CMIP, CMIP-2, ERC2, C5orf30 -> Mixed, incl. Active zone protein ELKS, and Regulatory subunit of type II PKA R-subunit
POP1, POP4, RPP14, POP5, RPP21, RPP30 -> Ribonuclease P RNA binding
SLC8A1, W5PD11_SHEEP, TPCN1, SLC8B1, TPCN2, ATP13A4 -> Intracellular phosphatidylinositol-3,5-bisphosphate-sensitive cation channel activity, and Sodium/calcium exchanger protein
DPH2, ELP6, ELP2, ELP1, URM1, ELP5, MOCS3, W5PYM0_SHEEP, DPH1, W5PZQ5_SHEEP, ELP3, DPH3, ELP4, DPH5, DPH6 -> tRNA wobble uridine modification, and Peptidyl-diphthamide metabolic process
ELP6, ELP2, ELP1, URM1, ELP5, MOCS3, W5PYM0_SHEEP, W5PZQ5_SHEEP, ELP3, ELP4 -> Elongator holoenzyme complex, and tRNA thio-modification
ELP6, ELP1, ELP5, ELP3, ELP4 -> Elongator holoenzyme complex
DPH2, DPH1, DPH3, DPH5, DPH6 -> Peptidyl-diphthamide metabolic process
RASGEF1B, RBM26, RNF24, TSPAN1, ZNF711, POF1B, PTPRA, PCED1A, ZFP37, EPB41L4B, OSTF1, RFTN1 -> Mostly uncharacterized, incl. Raftlin, and RNA-binding protein 26/27
RASGEF1B, RBM26, TSPAN1, PCED1A, EPB41L4B, OSTF1 -> Mixed, incl. RNA-binding protein 26/27, and Regulation of keratinocyte migration
RNF24, ZNF711, POF1B, PTPRA, ZFP37, RFTN1 -> Mixed, incl. Raftlin, and Receptor tyrosine-protein phosphatase, alpha/epsilon-type
DTWD2, TMC4, DUS2, GPR149, RRH, SLC26A4, DEXI, TSR2, LOC101115675, LOC101116699, RD3L, KCNJ10, GZMM, W5PG52_SHEEP, GSTCD, PRAF2, TMC7, GPR139, MDN1, ANKRD6, PM20D2, CAMK1G, PAXBP1, COPRS, TSR3, LOC101105023, DISP2, LIX1L, MAP6D1, SMYD1, DTWD1 -> Mostly uncharacterized, incl. tRNA-uridine aminocarboxypropyltransferase activity, and TMC domain
DTWD2, TMC4, DUS2, TSR2, W5PG52_SHEEP, PRAF2, TMC7, MDN1, ANKRD6, PM20D2, CAMK1G, PAXBP1, COPRS, TSR3, DISP2, LIX1L, DTWD1 -> Mixed, incl. tRNA-uridine aminocarboxypropyltransferase activity, and TMC domain
TMC4, W5PG52_SHEEP, PRAF2, TMC7, MDN1, ANKRD6, PM20D2, CAMK1G, PAXBP1, COPRS, DISP2, LIX1L -> Mixed, incl. TMC domain, and Limb expression 1
TMC4, W5PG52_SHEEP, PRAF2, CAMK1G, PAXBP1, COPRS -> Mixed, incl. Intron Large complex component GCFC2-like, and PRA1 family protein
DTWD2, DUS2, TSR2, TSR3, DTWD1 -> tRNA-uridine aminocarboxypropyltransferase activity, and Pre-rRNA-processing protein TSR2
GPR149, RRH, SLC26A4, DEXI, RD3L, KCNJ10, GZMM, GSTCD, GPR139, MAP6D1, SMYD1 -> Mostly uncharacterized, incl. Peropsin, and RD3 protein
GPR149, RRH, RD3L, GZMM, GPR139, MAP6D1 -> Mixed, incl. Peropsin, and RD3 protein
SLC26A4, DEXI, KCNJ10, GSTCD, SMYD1 -> Mixed, incl. Methyltransferase domain, and Potassium transport channels
ZNF674, W5NSS5_SHEEP, RDH13, CALHM2, CABCOCO1, W5P388_SHEEP, GPR108, ZYG11B, PHF20L1, W5P8C9_SHEEP, ACOT11, FAM49B, RUBCNL, PURB, LOC101102818, TSPAN13, C9orf64, CALHM4, CALHM5, NMT1, LYSMD4, FAM174B, ST8SIA2, TMEM248, XRRA1, LOC101116968, UGT3A2, LOC101110449, C5orf22, W5PV65_SHEEP, LMAN2L, OR4K5, LINGO3, CLCA2, LOC101116002, W5PZN1_SHEEP, LYSMD3, TRMT13, LOC101111266, LIX1, C24H16orf82, C1orf109, W5QFC7_SHEEP, W5QFE1_SHEEP, SLCO1A2, LYSMD1, LYSMD2 -> Mostly uncharacterized, incl. Calcium homeostasis modulator family, and LysM and putative peptidoglycan-binding domain-containing protein 1-4
ZNF674, W5NSS5_SHEEP, RDH13, CALHM2, CABCOCO1, W5P388_SHEEP, GPR108, ZYG11B, PHF20L1, W5P8C9_SHEEP, ACOT11, FAM49B, RUBCNL, PURB, LOC101102818, TSPAN13, C9orf64, CALHM4, CALHM5, NMT1, TMEM248, XRRA1, LOC101116968, UGT3A2, LOC101110449, C5orf22, W5PV65_SHEEP, LMAN2L, OR4K5, LINGO3, CLCA2, LOC101116002, W5PZN1_SHEEP, TRMT13, LOC101111266, LIX1, C1orf109, W5QFC7_SHEEP, W5QFE1_SHEEP, SLCO1A2 -> Mixed, incl. Calcium homeostasis modulator family, and Calcium-activated chloride channel N terminal
ZNF674, RDH13, CALHM2, CABCOCO1, W5P388_SHEEP, GPR108, W5P8C9_SHEEP, ACOT11, RUBCNL, LOC101102818, CALHM4, CALHM5, XRRA1, LOC101116968, UGT3A2, LOC101110449, C5orf22, W5PV65_SHEEP, OR4K5, LINGO3, CLCA2, LOC101116002, W5PZN1_SHEEP, TRMT13, LIX1, C1orf109, W5QFC7_SHEEP, SLCO1A2 -> Mixed, incl. Calcium-activated chloride channel N terminal, and Calcium homeostasis modulator family
ZNF674, RDH13, CALHM2, W5P8C9_SHEEP, ACOT11, RUBCNL, LOC101102818, CALHM4, UGT3A2, LOC101110449, C5orf22, W5PV65_SHEEP, LINGO3, CLCA2, LOC101116002, W5PZN1_SHEEP, TRMT13, LIX1, C1orf109, W5QFC7_SHEEP, SLCO1A2 -> Mixed, incl. Calcium-activated chloride channel N terminal, and Response to phenylpropanoid
RDH13, CALHM2, W5P8C9_SHEEP, ACOT11, RUBCNL, LOC101102818, UGT3A2, LOC101110449, W5PV65_SHEEP, CLCA2, LOC101116002, W5PZN1_SHEEP, LIX1, C1orf109, W5QFC7_SHEEP, SLCO1A2 -> Mixed, incl. Calcium-activated chloride channel N terminal, and Response to phenylpropanoid
RDH13, CALHM2, W5P8C9_SHEEP, ACOT11, RUBCNL, UGT3A2, W5PV65_SHEEP, LIX1, C1orf109, W5QFC7_SHEEP, SLCO1A2 -> Mostly uncharacterized, incl. Limb expression 1, and Response to phenylpropanoid
ACOT11, RUBCNL, W5PV65_SHEEP, C1orf109, W5QFC7_SHEEP, SLCO1A2 -> Mixed, incl. TMCO5 family, and Ciprofloxacin ADME
W5NSS5_SHEEP, ZYG11B, PHF20L1, FAM49B, PURB, TSPAN13, C9orf64, NMT1, TMEM248, LMAN2L, LOC101111266, W5QFE1_SHEEP -> Mixed, incl. Glycylpeptide N-tetradecanoyltransferase, and Calcium homeostasis modulator
W5NSS5_SHEEP, PHF20L1, TSPAN13, C9orf64, LMAN2L, LOC101111266 -> Mixed, incl. Calcium homeostasis modulator, and PHD finger protein 20-like
ZYG11B, FAM49B, PURB, NMT1, TMEM248, W5QFE1_SHEEP -> Mixed, incl. Glycylpeptide N-tetradecanoyltransferase, and MHC class Ib protein binding
LYSMD4, FAM174B, ST8SIA2, LYSMD3, LYSMD2 -> LysM and putative peptidoglycan-binding domain-containing protein 1-4, and Protein of unknown function DUF1180
TPT1-2, KBTBD3, KLHL18, MTUS1, RNF186, LGI3, ADAMTS1, ICK, W5Q4B2_SHEEP, TSBP1, ZBTB6, LOC101116220, SP110, ZBTB8A -> Mostly uncharacterized, incl. Intraciliary anterograde transport, and Translationally controlled tumour protein, conserved site
KLHL18, RNF186, ADAMTS1, W5Q4B2_SHEEP, ZBTB6, ZBTB8A -> Mixed, incl. Ovulation from ovarian follicle, and Protein K29-linked ubiquitination
SAAL1, W5NTF4_SHEEP, CRYBB1, CRYBA4, HSF4, TANGO6, GRIFIN, RHBG, CPNE9, CRYBA1, BFSP2, ZER1, TAFA1, UBXN4, CRYAA, GJA8, TCN1, RNF10, TMEM138, GJA3, CRYAB, LGSN, CTXN3, MIEF1, W5Q6A3_SHEEP, BFSP1, W5Q8G1_SHEEP, PLEKHM3, CRYGC, LOC101119795, CRYBB3, CRYBB2, W5QCP3_SHEEP, TAFA5, W5QFQ5_SHEEP, CRYGS, TMEM260 -> Mixed, incl. Structural constituent of eye lens, and TAFA family
SAAL1, CRYBB1, CRYBA4, HSF4, TANGO6, GRIFIN, RHBG, CRYBA1, BFSP2, ZER1, UBXN4, CRYAA, GJA8, TCN1, RNF10, TMEM138, GJA3, CRYAB, LGSN, W5Q6A3_SHEEP, BFSP1, PLEKHM3, CRYGC, LOC101119795, CRYBB3, CRYBB2, W5QCP3_SHEEP, TMEM260 -> Mixed, incl. Structural constituent of eye lens, and Intercellular transport
CRYBB1, CRYBA4, HSF4, GRIFIN, CRYBA1, BFSP2, CRYAA, GJA8, RNF10, GJA3, CRYAB, LGSN, W5Q6A3_SHEEP, BFSP1, CRYGC, CRYBB3, CRYBB2, W5QCP3_SHEEP -> Structural constituent of eye lens, and Intercellular transport
CRYBA1, BFSP2, CRYAA, GJA8, GJA3, CRYAB, BFSP1, CRYGC, CRYBB3, CRYBB2 -> Structural constituent of eye lens
